Organism: Arenaria interpres. Proteins placed by automatic annotation (unreviewed entries).

Member: trimethyllysine dioxygenase (EC 1.14.11.8). Genes: Tmlhe (AREINT_R02084, A0A7L0HD03)
  N(6),N(6),N(6)-trimethyl-L-lysine + 2-oxoglutarate + O2 = (3S)-3-hydroxy-N(6),N(6),N(6)-trimethyl-L-lysine + succinate + CO2 [RHEA:14181]
Member: gamma-butyrobetaine dioxygenase (EC 1.14.11.1). Genes: Bbox1 (AREINT_R11163, A0A7L0HH09)
  4-(trimethylamino)butanoate + 2-oxoglutarate + O2 = carnitine + succinate + CO2 [RHEA:24028]

Pathway: carnitine biosynthesis (amine and polyamine biosynthesis) in Arenaria interpres.
